Methylglyoxal degradation in Bradyrhizobium niftali

Class: Secondary metabolite metabolism. Proteins placed by automatic annotation (unreviewed entries).

Sub-pathway: (R)-lactate from methylglyoxal
Step 2 of 2: hydroxyacylglutathione hydrolase (EC 3.1.2.6). Genes: gloB (E4K65_15575, A0A4Y9LXT7)
  an S-(2-hydroxyacyl)glutathione + H2O = a 2-hydroxy carboxylate + glutathione + H(+) [RHEA:21864]
